Histidine metabolism - Deinococcus deserti
KEGG pathway ddr00340
Organism: Deinococcus deserti (Prokaryotes > Bacteria > Deinococcota > Deinococcus)
Derived from the reference map by orthology, which does not show that the pathway is active here.
Class: Metabolism > Amino acid metabolism

## Histidine biosynthesis, PRPP => histidine (module M00026, complete in this genome)
(1) 5-Phospho-alpha-D-ribose 1-diphosphate <=> 1-(5-Phospho-D-ribosyl)-ATP. 1-(5-Phospho-D-ribosyl)-ATP + Diphosphate <=> ATP + 5-Phospho-alpha-D-ribose 1-diphosphate (R01071, EC 2.4.2.17). Catalysed by ATP phosphoribosyltransferase: hisG (Deide_12910); ATP phosphoribosyltransferase regulatory subunit: hisZ (Deide_12900).
(2) 1-(5-Phospho-D-ribosyl)-ATP => Phosphoribosyl-AMP. 1-(5-Phospho-D-ribosyl)-ATP + H2O <=> Phosphoribosyl-AMP + Diphosphate (R04035, EC 3.6.1.31). Catalysed by phosphoribosyl-AMP cyclohydrolase / phosphoribosyl-ATP pyrophosphohydrolase: hisI (Deide_17860).
(3) Phosphoribosyl-AMP => 5-(5-Phospho-D-ribosylaminoformimino)-1-(5-phosphoribosyl)-imidazole-4-carboxamide. Phosphoribosyl-AMP + H2O <=> 5-(5-Phospho-D-ribosylaminoformimino)-1-(5-phosphoribosyl)-imidazole-4-carboxamide (R04037, EC 3.5.4.19). Catalysed by phosphoribosyl-AMP cyclohydrolase / phosphoribosyl-ATP pyrophosphohydrolase: hisI.
(4) 5-(5-Phospho-D-ribosylaminoformimino)-1-(5-phosphoribosyl)-imidazole-4-carboxamide <=> N-(5'-Phospho-D-1'-ribulosylformimino)-5-amino-1-(5''-phospho-D-ribosyl)-4-imidazolecarboxamide (R04640, EC 5.3.1.16). Catalysed by phosphoribosyl isomerase A: Deide_20190.
(5) N-(5'-Phospho-D-1'-ribulosylformimino)-5-amino-1-(5''-phospho-D-ribosyl)-4-imidazolecarboxamide => D-erythro-1-(Imidazol-4-yl)glycerol 3-phosphate. N-(5'-Phospho-D-1'-ribulosylformimino)-5-amino-1-(5''-phospho-D-ribosyl)-4-imidazolecarboxamide + L-Glutamine <=> D-erythro-1-(Imidazol-4-yl)glycerol 3-phosphate + 1-(5'-Phosphoribosyl)-5-amino-4-imidazolecarboxamide + L-Glutamate (R04558, EC 4.3.2.10). Catalysed by imidazole glycerol-phosphate synthase subunit HisF: hisF (Deide_17850); imidazole glycerol-phosphate synthase subunit HisH: Deide_09190.
(6) D-erythro-1-(Imidazol-4-yl)glycerol 3-phosphate => 3-(Imidazol-4-yl)-2-oxopropyl phosphate. D-erythro-1-(Imidazol-4-yl)glycerol 3-phosphate <=> 3-(Imidazol-4-yl)-2-oxopropyl phosphate + H2O (R03457, EC 4.2.1.19). Catalysed by imidazoleglycerol-phosphate dehydratase: Deide_09180.
(7) 3-(Imidazol-4-yl)-2-oxopropyl phosphate <=> L-Histidinol phosphate. L-Histidinol phosphate + 2-Oxoglutarate <=> 3-(Imidazol-4-yl)-2-oxopropyl phosphate + L-Glutamate (R03243, EC 2.6.1.9). Catalysed by histidinol-phosphate aminotransferase: Deide_02400, hisC (Deide_2p01710).
(8) L-Histidinol phosphate => L-Histidinol. L-Histidinol phosphate + H2O <=> L-Histidinol + Orthophosphate (R03013, EC 3.1.3.15). Catalysed by histidinol-phosphatase (PHP family): Deide_07040.
(9) L-Histidinol => L-Histidinal. L-Histidinol + NAD+ <=> L-Histidinal + NADH + H+ (R03012, EC 1.1.1.23). Catalysed by histidinol dehydrogenase: hisD (Deide_03740).
(10) L-Histidinal => L-Histidine. L-Histidinal + H2O + NAD+ <=> L-Histidine + NADH + H+ (R01163, EC 1.1.1.23). Catalysed by histidinol dehydrogenase: hisD.

## Histidine degradation, histidine => N-formiminoglutamate => glutamate (module M00045, partly present)
(1) L-Histidine => Urocanate. L-Histidine <=> Urocanate + Ammonia (R01168, EC 4.3.1.3). Catalysed by histidine ammonia-lyase: hutH (Deide_15220).
(2) Urocanate => 4-Imidazolone-5-propanoate. 4-Imidazolone-5-propanoate <=> Urocanate + H2O (R02914, EC 4.2.1.49). Catalysed by urocanate hydratase: hutU (Deide_15250).
(3) 4-Imidazolone-5-propanoate => N-Formimino-L-glutamate. 4-Imidazolone-5-propanoate + H2O <=> N-Formimino-L-glutamate (R02288, EC 3.5.2.7). Catalysed by imidazolonepropionase: hutI (Deide_15230).
(4) N-Formimino-L-glutamate => N-Formyl-L-glutamate. Reaction R02286. No gene is listed for this step.
(5) N-Formyl-L-glutamate => L-Glutamate. Reaction R00525. No gene is listed for this step.

## Further reactions
* Imidazole-4-acetaldehyde => Imidazole-4-acetate. Imidazole-4-acetaldehyde + NAD+ + H2O <=> Imidazole-4-acetate + NADH + H+ (R04065, EC 1.2.1.3). Catalysed by aldehyde dehydrogenase (NAD+): Deide_21140, Deide_2p00500.
* N-Methylhistamine => Methylimidazole acetaldehyde. N-Methylhistamine + H2O + Oxygen <=> Methylimidazole acetaldehyde + Ammonia + Hydrogen peroxide (R04674, EC 1.4.3.4). Catalysed by monoamine oxidase: Deide_2p01780.

## Modules complete in this genome
* Histidine biosynthesis, PRPP => histidine (M00026)
